Pyrimidine salvage in Gluconacetobacter diazotrophicus PA1 5 ATCC 49037

Genome GCF_000021325.1 (Alphaproteobacteria); 7 of 11 orthologous groups present.

- Cdd, Cytidine deaminase (COG0295; EC 3.5.4.5): GDIA_RS16985 (WP_012227224.1, 132 aa)
- SsnA, Cytosine deaminase (COG0402; EC 3.5.4.1): GDIA_RS12690 (WP_012554386.1, 399 aa), GDIA_RS16020 (WP_012554810.1, 449 aa), GDIA_RS17690 (WP_012554996.1, 449 aa)
- Upp, Uracil phosphoribosyltransferase (COG0035; EC 2.4.2.9): GDIA_RS15170 (WP_012227842.1, 216 aa)
- NrdB, Ribonucleotide reductase beta subunit (COG0208; EC 1.17.4.1): GDIA_RS00270 (WP_012225376.1, 353 aa)
- NrdA, Ribonucleotide reductase alpha subunit (COG0209; EC 1.17.4.1): GDIA_RS00265 (WP_012225375.1, 665 aa)
- Udp, Uridine phosphorylase (COG2820; EC 2.4.2.3): GDIA_RS04485 (WP_012226816.1, 260 aa)
- URH1, Pyrimidine-specific ribonucleoside hydrolase (COG1957; EC 3.2.2.8): GDIA_RS03100 (WP_012226348.1, 396 aa), GDIA_RS09895 (WP_043458863.1, 318 aa)
Not found in this genome: PyrR (COG2065), Udk (COG0572), DeoA (COG0213), Tdk (COG1435)
